A KEGG organism pathway
Organism: Zootermopsis nevadensis (dampwood termite) (Eukaryotes > Animals > Insects > other Insecta)
Projected from a reference pathway through KEGG orthologs, so not all of it need apply to this organism.

[Reaction sequence 1]
1. C22970 => C22971. C22970 + H2O <=> C22971 + Hexadecanoic acid (R13398, EC 3.-.-.-). Catalysed by GPI inositol-deacylase: PGAP1 (110838103).
2. C22971 => C22963. C22971 + H2O <=> C22963 + Ethanolamine phosphate (R13399, EC 3.1.-.-). Catalysed by ethanolamine phosphate phosphodiesterase: PGAP5 (110831057).
3. C22963 => C22964. C22963 + H2O <=> C22964 + Unsaturated fatty acid (R13394, EC 3.1.1.-). Catalysed by post-GPI attachment to proteins factor 3: PGAP3 (110829348).
4. C22964 => C22965. C22964 + Stearoyl-CoA <=> C22965 + CoA (R13396, EC 2.3.1.-). Catalysed by post-GPI attachment to proteins factor 2: 110829703, 110838899.

[Reaction sequence 2 (genes listed for only part of it)]
1. 1-Phosphatidyl-D-myo-inositol => (GlcNAc)1 (Ino-P)1. UDP-N-acetyl-D-glucosamine + 1-Phosphatidyl-D-myo-inositol <=> UDP + G00143 (R05916, EC 2.4.1.198). Catalysed by phosphatidylinositol N-acetylglucosaminyltransferase subunit A: PIG-A (110837102); phosphatidylinositol N-acetylglucosaminyltransferase subunit H: 110840727; phosphatidylinositol N-acetylglucosaminyltransferase subunit C: PIG-C (110827429); phosphatidylinositol N-acetylglucosaminyltransferase subunit Q: PIG-Q (110841336); phosphatidylinositol N-acetylglucosaminyltransferase subunit P: PIG-P (110836939).
2. (GlcNAc)1 (Ino-P)1 => (GlcN)1 (Ino-P)1. G00143 + H2O <=> G00144 + Acetate (R05917, EC 3.5.1.89). Catalysed by N-acetylglucosaminylphosphatidylinositol deacetylase: PIG-L (110826862).
3. (GlcN)1 (Ino-P)1 => (GlcN)1 (Ino(acyl)-P)1. G00144 + Palmitoyl-CoA <=> G00145 + CoA (R05918, EC 2.3.-.-). Catalysed by glucosaminylphosphatidylinositol acyltransferase: 110828863.
4. (GlcN)1 (Ino(acyl)-P)1 => (GlcN)1 (Ino(acyl)-P)1 (Man)1. Dolichyl phosphate D-mannose + G00145 <=> Dolichyl phosphate + G00146 (R05919, EC 2.4.1.-). Catalysed by GPI mannosyltransferase 1 subunit M: PIG-M (110835530); GPI mannosyltransferase 1 subunit X: PIG-X (110836952).
5. (GlcN)1 (Ino(acyl)-P)1 (Man)1 <=> (GlcN)1 (Ino(acyl)-P)1 (Man)2. Reaction R12350. No gene is listed for this step.
6. (GlcN)1 (Ino(acyl)-P)1 (Man)2 <=> (GlcN)1 (Ino(acyl)-P)1 (Man)2 (EtN)1 (P)1. G13128 + Phosphatidylethanolamine <=> G00148 + 1,2-Diacyl-sn-glycerol (R12351, EC 2.7.-.-). Catalysed by GPI ethanolamine phosphate transferase 1: PIG-N (110826778).
7. (GlcN)1 (Ino(acyl)-P)1 (Man)2 (EtN)1 (P)1 => (GlcN)1 (Ino(acyl)-P)1 (Man)3 (EtN)1 (P)1. Dolichyl phosphate D-mannose + G00148 <=> Dolichyl phosphate + G00149 (R05922, EC 2.4.1.-). Catalysed by GPI mannosyltransferase 3: PIG-B (110826637).
8. (GlcN)1 (Ino(acyl)-P)1 (Man)3 (EtN)1 (P)1 => (GlcN)1 (Ino(acyl)-P)1 (Man)3 (EtN)2 (P)2. Phosphatidylethanolamine + G00149 <=> 1,2-Diacyl-sn-glycerol + G13044 (R08107, EC 2.7.-.-). Catalysed by GPI ethanolamine phosphate transferase 3 subunit O: PIG-O (110840544).
9. (GlcN)1 (Ino(acyl)-P)1 (Man)3 (EtN)2 (P)2 => (GlcN)1 (Ino(acyl)-P)1 (Man)3 (EtN)3 (P)3. Phosphatidylethanolamine + G13044 <=> 1,2-Diacyl-sn-glycerol + G13152 (R12702, EC 2.7.-.-). Catalysed by ethanolamine phosphate transferase 2 subunit G: PIG-G (110835790).

[Further reactions]
Dolichyl phosphate D-mannose + (GlcN)1 (Ino(acyl)-P)1 (Man)3 (EtN)1 (P)1 => (GlcN)1 (Ino(acyl)-P)1 (Man)4 (EtN)1 (P)1. Dolichyl phosphate D-mannose + G00149 <=> Dolichyl phosphate + G00140 (R07129, EC 2.4.1.-). Catalysed by GPI mannosyltransferase 4: PIG-Z (110828005).
(GlcN)1 (Ino(acyl)-P)1 (Man)4 (EtN)1 (P)1 + Phosphatidylethanolamine => (GlcN)1 (Ino(acyl)-P)1 (Man)4 (EtN)2 (P)2. Phosphatidylethanolamine + G00140 <=> 1,2-Diacyl-sn-glycerol + G00141 (R05923, EC 2.7.-.-). Catalysed by GPI ethanolamine phosphate transferase 3 subunit O: PIG-O.
(GlcN)1 (Ino(acyl)-P)1 (Man)4 (EtN)2 (P)2 + Phosphatidylethanolamine => (GlcN)1 (Ino(acyl)-P)1 (Man)4 (EtN)3 (P)3. Phosphatidylethanolamine + G00141 <=> 1,2-Diacyl-sn-glycerol + G00151 (R05924, EC 2.7.-.-). Catalysed by ethanolamine phosphate transferase 2 subunit G: PIG-G.
C22972 => Hexadecanoic acid + C22966. C22972 + H2O <=> C22966 + Hexadecanoic acid (R12687, EC 3.-.-.-). Catalysed by GPI inositol-deacylase: PGAP1.

[Other genes on the map]
GAA1 (110827064): glycosylphosphatidylinositol anchor attachment 1 protein [K05289]
110831499: putative GPI-anchor transamidase [K05290]
PIG-S (110839831): GPI transamidase component PIG-S isoform X1 [K05291]
PIG-T (110830039): GPI transamidase component PIG-T [K05292]
PIG-U (110832638): phosphatidylinositol glycan anchor biosynthesis class U protein isoform X1 [K05293]

[Compounds on the reference map, across all species]
Palmitoyl-CoA; Ethanolamine phosphate; Phosphatidylethanolamine; 1-Phosphatidyl-D-myo-inositol; (GlcNAc)1 (Ino-P)1; (GlcN)1 (Ino-P)1; (GlcN)1 (Ino(acyl)-P)1; (GlcN)1 (Ino(acyl)-P)1 (Man)1; (GlcN)1 (Ino(acyl)-P)1 (Man)2 (EtN)1 (P)1; (GlcN)1 (Ino(acyl)-P)1 (Man)3 (EtN)1 (P)1; UDP-N-acetyl-D-glucosamine; Dolichyl phosphate D-mannose; 6-(alpha-D-glucosaminyl)-1D-myo-inositol; (GlcN)1 (Ino(acyl)-P)1 (Man)3 (EtN)2 (P)2; (GlcN)1 (Man)3 (EtN)2 (P)2 (protein)1 (Ino-P)1; (GlcN)1 (Ino(acyl)-P)1 (Man)2; (GlcN)1 (Ino(acyl)-P)1 (Man)3 (EtN)3 (P)3 (protein)1; (GlcN)1 (Man)3 (EtN)3 (P)3 (protein)1 (Ino-P)1; (GlcN)1 (Ino(acyl)-P)1 (Man)3 (EtN)3 (P)3

This pathway is Glycosylphosphatidylinositol (GPI)-anchor biosynthesis - Zootermopsis nevadensis (dampwood termite).
KEGG pathway zne00563
Class: Metabolism > Glycan biosynthesis and metabolism

Cell surface proteins can be attached to the cell membrane via the glycolipid structure called glycosylphosphatidylinositol (GPI) anchor. Hundreds of GPI-anchored proteins have been identified in many eukaryotes ranging from protozoa and fungi to mammals. All protein-linked GPI anchors share a common core structure, characterized by the substructure Man (a1-4) GlcN (a1-6) myo-inositol-1P-lipid. Biosynthesis of GPI anchors proceeds in three stages: (i) preassembly of a GPI precursor in the ER membrane, (ii) attachment of the GPI to the C-terminus of a newly synthesized protein in the lumen of the ER, and (iii) lipid remodeling and/or carbohydrate side-chain modifications in the ER and the Golgi. Defects of GPI anchor biosynthesis gene result in a genetic disorder, paroxysmal nocturnal hemoglobinuria.

[Modules complete in this genome]
GPI-anchor remodeling (M00983)

[Related pathways]
N-Glycan biosynthesis; Glycerophospholipid metabolism
